MapMan bin: Coenzyme metabolism > prenylquinone biosynthesis > accessory protein activities
Species: Oryza sativa Kitaake
Database: MapMan bin assignment (PLAZA 5.0)
Identifier: 7.8.5
Parent bin: Coenzyme metabolism > prenylquinone biosynthesis
Child terms with annotated genes: Coenzyme metabolism > prenylquinone biosynthesis > accessory protein activities > accessory protein (COQ4) (2); Coenzyme metabolism > prenylquinone biosynthesis > accessory protein activities > ABC1-type kinase (COQ8) (1); Coenzyme metabolism > prenylquinone biosynthesis > accessory protein activities > accessory protein (COQ9) (1)

Coenzyme metabolism > prenylquinone biosynthesis > accessory protein activities > accessory protein (COQ4) (2):
- OsKitaake04g306300
- OsKitaake05g061500

Coenzyme metabolism > prenylquinone biosynthesis > accessory protein activities > ABC1-type kinase (COQ8) (1):
OsKitaake01g149000

Coenzyme metabolism > prenylquinone biosynthesis > accessory protein activities > accessory protein (COQ9) (1):
- OsKitaake03g211600
